AMP biosynthesis via salvage pathway in Oriolus oriolus

Class: Purine metabolism. Proteins placed by automatic annotation (unreviewed entries).

Sub-pathway: AMP from adenine
Step 1 of 1: adenine phosphoribosyltransferase (EC 2.4.2.7). Genes: Aprt (ORIORI_R06802, A0A7L1PN64)
  AMP + diphosphate = 5-phospho-alpha-D-ribose 1-diphosphate + adenine [RHEA:16609]

Sub-pathway: AMP from adenosine
Step 1 of 1: adenosine kinase (EC 2.7.1.20). Genes: Adk (ORIORI_R10934, A0A7L1Q0W3)
  adenosine + ATP = AMP + ADP + H(+) [RHEA:20824]
